Pentose phosphate pathway in Staphylococcus simulans ACS 120 V Sch1
Subsystem of AGORA2 Staphylococcus simulans ACS 120 V Sch1, a genome-scale metabolic model of Staphylococcus simulans ACS 120 V Sch1, version 2.01. It holds 24 reactions and 23 genes.

1. Deoxyribokinase, EC 2.7.1.15
   ATP + 2-deoxy-D-ribose -> 2-deoxy-D-ribose 5-phosphate(2-) + ADP + H+  (cytosol)
   Genes: g.28050.CDS.129

2. 2-Deoxy-D-ribose-5-phosphate acetaldehyde-lyase, EC 4.1.2.4
   2-deoxy-D-ribose 5-phosphate(2-) <-> Acetaldehyde + Glyceraldehyde 3-phosphate  (cytosol)
   Genes: g.28050.CDS.2113

3. 2-dehydro-3-deoxy-D-gluconate-6-phosphate, EC 4.1.2.14
   2-Dehydro-3-deoxy-D-gluconate 6-phosphate <-> Glyceraldehyde 3-phosphate + Pyruvate  (cytosol)
   Genes: 883166.5.386_1.peg

4. Transaldolase, EC 2.2.1.2
   Glyceraldehyde 3-phosphate + Sedoheptulose 7-phosphate <-> D-Erythrose 4-phosphate + D-Fructose 6-phosphate  (cytosol)
   Genes: 883166.5.1720_41.peg

5. Sedoheptulose 1,7-bisphosphate D-glyceraldehyde-3-phosphate-lyase, EC 4.1.2.13
   Sedoheptulose 1,7-bisphosphate <-> Dihydroxyacetone phosphate + D-Erythrose 4-phosphate  (cytosol)
   Genes: g.28050.CDS.2004 or g.28050.CDS.902

6. Transketolase, EC 2.2.1.1
   D-Erythrose 4-phosphate + D-xylulose 5-phosphate(2-) <-> D-Fructose 6-phosphate + Glyceraldehyde 3-phosphate  (cytosol)
   Genes: 883166.5.1329_42.peg

7. Transketolase, EC 2.2.1.1
   alpha-D-Ribose 5-phosphate + D-xylulose 5-phosphate(2-) <-> Glyceraldehyde 3-phosphate + Sedoheptulose 7-phosphate  (cytosol)
   Genes: 883166.5.1329_42.peg

8. ATPSedoheptulose 7-phosphate 1-phosphotransferase, EC 2.7.1.11
   ATP + Sedoheptulose 7-phosphate -> ADP + H+ + Sedoheptulose 1,7-bisphosphate  (cytosol)
   Genes: g.28050.CDS.1805 or (g.28050.CDS.1700 or g.28050.CDS.1919)

9. 2-Deoxy-D-Ribose 1-Phosphate 1, 5-Phosphomutase Ec:5.4.2.7
   2-Deoxy-D-ribose 1-phosphate <-> 2-deoxy-D-ribose 5-phosphate(2-)  (cytosol)
   Genes: g.28050.CDS.352

10. beta-D-Glucose-6-phosphateNADP+ 1-oxoreductase, EC 1.1.1.49
   beta-D-glucose 6-phosphate + NADP+ <-> 6-phospho-D-glucono-1,5-lactone + H+ + NADPH  (cytosol)
   Genes: 883166.5.1478_46.peg

11. 6-Phosphogluconolactonase, EC 3.1.1.31
   6-phospho-D-glucono-1,5-lactone + H2O -> 6-Phospho-D-gluconate + H+  (cytosol)
   Genes: 883166.5.2164_32.peg

12. Phosphogluconate Dehydrogenase, EC 1.1.1.351, 1.1.1.44
   6-Phospho-D-gluconate + NADP+ -> CO2 + NADPH + D-ribulose 5-phosphate(2-)  (cytosol)
   Genes: 883166.5.1480_18.peg

13. Ribulose 5-Phosphate 3-Epimerase, EC 5.1.3.1
   D-ribulose 5-phosphate(2-) <-> D-xylulose 5-phosphate(2-)  (cytosol)
   Genes: g.28050.CDS.1788

14. Ribose-5-Phosphate Isomerase, EC 5.3.1.6
   alpha-D-Ribose 5-phosphate <-> D-ribulose 5-phosphate(2-)  (cytosol)
   Genes: 883166.5.175_39.peg

15. glucose 6-phosphate dehydrogenase
   D-Glucose 6-phosphate + NADP+ -> 6-phospho-D-glucono-1,5-lactone + H+ + NADPH  (cytosol)
   Genes: 883166.5.1478_46.peg

16. gluconokinase, EC 2.7.1.12
   ATP + D-gluconate -> 6-Phospho-D-gluconate + ADP + H+  (cytosol)
   Genes: g.28050.CDS.758 or g.28050.CDS.758

17. beta-D-Glucose:NAD+ 1-oxoreductase, EC 1.1.1.47
   beta D-glucose + NAD+ <-> Gluconolactone + H+ + NADH  (cytosol)
   Genes: 883166.5.77_16.peg

18. beta-D-Glucose:NADP+ 1-oxoreductase, EC 1.1.1.47
   beta D-glucose + NADP+ <-> Gluconolactone + H+ + NADPH  (cytosol)
   Genes: 883166.5.77_16.peg

19. Phosphopentomutase, EC 5.4.2.-, 5.4.2.2, 5.4.2.7
   alpha-D-Ribose 1-phosphate <-> alpha-D-Ribose 5-phosphate  (cytosol)
   Genes: g.28050.CDS.352

20. Phosphoribosylpyrophosphate Synthetase, EC 2.7.6.1
   ATP + alpha-D-Ribose 5-phosphate <-> AMP + H+ + 5-Phospho-alpha-D-ribose 1-diphosphate  (cytosol)
   Genes: g.28050.CDS.2007

21. Ribokinase, EC 2.7.1.15
   ATP + D-ribose -> ADP + H+ + alpha-D-Ribose 5-phosphate  (cytosol)
   Genes: g.28050.CDS.129

22. D-Ribulokinase, EC 2.7.1.47
   ATP + D-ribulose -> ADP + H+ + D-ribulose 5-phosphate(2-)  (cytosol)
   Genes: g.28050.CDS.117 or g.28050.CDS.2397

23. L-ribulokinase (L-ribulose), EC 2.7.1.16
   ATP + L-Ribulose -> ADP + H+ + L-Ribulose 5-phosphate  (cytosol)
   Genes: g.28050.CDS.117

24. Xylulokinase, EC 2.7.1.17
   ATP + D-xylulose -> ADP + H+ + D-xylulose 5-phosphate(2-)  (cytosol)
   Genes: g.28050.CDS.301 or g.28050.CDS.82